Tetrahydrofolate interconversion in Sphingobacterium corticibacter

Class: One-carbon metabolism. Proteins placed by automatic annotation (unreviewed entries).

Member: glycine hydroxymethyltransferase (EC 2.1.2.1). Genes: glyA (DC487_11790, A0A2T8HH80)
  (6R)-5,10-methylene-5,6,7,8-tetrahydrofolate + glycine + H2O = (6S)-5,6,7,8-tetrahydrofolate + L-serine [RHEA:15481]
Member: methylenetetrahydrofolate reductase (NADH) (EC 1.5.1.54); methylenetetrahydrofolate reductase [NAD(P)H] (EC 1.5.1.20). Genes: metF (DC487_06695, A0A2T8HJJ1)
  (6S)-5-methyl-5,6,7,8-tetrahydrofolate + NAD(+) = (6R)-5,10-methylene-5,6,7,8-tetrahydrofolate + NADH + H(+) [RHEA:19821]
Member: methylenetetrahydrofolate dehydrogenase (NADP(+)) (EC 1.5.1.5); methenyltetrahydrofolate cyclohydrolase (EC 3.5.4.9). Genes: folD (DC487_09365, A0A2T8HI63)
  (6R)-5,10-methylene-5,6,7,8-tetrahydrofolate + NADP(+) = (6R)-5,10-methenyltetrahydrofolate + NADPH [RHEA:22812]
  (6R)-5,10-methenyltetrahydrofolate + H2O = (6R)-10-formyltetrahydrofolate + H(+) [RHEA:23700]
